One subsystem of EMBL GEMs Bartonella tamiae Th307, a genome-scale metabolic model of Bartonella tamiae Th307: 3 reactions and 2 genes.
The model file names no subsystems; reactions are grouped by the subsystem or pathway that their identifiers have in BiGG, VMH, KEGG or MetaCyc, so a group may be only a fragment of its pathway.

reaction | equation | compartment | EC | gene rule | PMID
GLYCL 2 | CO2 + 5,10-Methylenetetrahydrofolate + Nicotinamide adenine dinucleotide - reduced + Ammonium -> Glycine + Nicotinamide adenine dinucleotide + 5,6,7,8-Tetrahydrofolate | cytosol | 2.1.2.10 | WP_008040624.1 | -
Carboxylic acid dissociation | CO2 + H2O <-> Carbonic acid | cytosol | - | WP_008037625.1 | -
Nitrate reductase (Menaquinol-8) (periplasm) | Menaquinol 8 [cytosol] + Nitrate [periplasm] -> Menaquinone 8 [cytosol] + H2O [periplasm] + Nitrite [periplasm] | several | 1.7.99.4 | - | -

Subsystem: Nitrogen metabolism